One subsystem of EMBL GEMs Leptothrix cholodnii SP 6, a genome-scale metabolic model of Leptothrix cholodnii SP 6: 4 reactions.
The model file names no subsystems; reactions are grouped by the subsystem or pathway that their identifiers have in BiGG, VMH, KEGG or MetaCyc, so a group may be only a fragment of its pathway.

reaction | equation | compartment | EC | gene rule | PMID
D-galactarte transport via proton symport, reversible | D-Galactarate [extracellular space] + H+ [extracellular space] ⇌ D-Galactarate [cytosol] + H+ [cytosol] | several | - | - | -
D-glucarate transport via proton symport, reversible | D-Glucarate [extracellular space] + H+ [extracellular space] ⇌ D-Glucarate [cytosol] + H+ [cytosol] | several | - | - | -
3-hydroxycinnamic acid transport via proton symport, reversible | 3-hydroxycinnamic acid [extracellular space] + H+ [extracellular space] ⇌ 3-hydroxycinnamic acid [cytosol] + H+ [cytosol] | several | - | - | -
3-(3-hydroxyphenyl)propionate transport via proton symport, reversible | 3-(3-hydroxy-phenyl)propionate [extracellular space] + H+ [extracellular space] ⇌ 3-(3-hydroxy-phenyl)propionate [cytosol] + H+ [cytosol] | several | - | - | -

Subsystem: Putative Transporters